A KEGG organism pathway
Organism: Peptostreptococcus anaerobius (Prokaryotes > Bacteria > Clostridia > Peptostreptococcus)
Genes are placed on KEGG's reference pathway by orthology. The organism may not use every step.
Only part of this genome's gene assignments is listed here.

[Interactions and regulation (reference wiring, genes placed by orthology)]
  Key: -> activation, -| inhibition, => induced expression, =| repressed expression, --- binding, -+- dissociation, ..> indirect effect, -/- lost interaction, ... state change.
  thiI --- thiF
  thiS -> thiF

[Genes]
  mnmA (M1L67_03910): tRNA-uridine 2-sulfurtransferase [K00566; EC 2.8.1.13]
  thiF (M1L67_00085): sulfur carrier protein ThiS adenylyltransferase [K03148; EC 2.7.7.73]
  thiI (M1L67_02110): tRNA uracil 4-sulfurtransferase [K03151; EC 2.8.1.4]
  thiS (M1L67_00080): sulfur carrier protein [K03154]
  moaC (M1L67_06485): cyclic pyranopterin monophosphate synthase [K03637; EC 4.6.1.17]

Name of this pathway: Sulfur relay system - Peptostreptococcus anaerobius
KEGG pathway panb04122
Class: Genetic Information Processing > Folding, sorting and degradation
